Organism: Methanothermus fervidus DSM 2088. Proteins placed by automatic annotation (unreviewed entries).

Sub-pathway: UDP from UMP (UMPK route)
Step 1 of 1: UMP kinase (EC 2.7.4.22). Genes: pyrH (Mfer_0914, E3GZI0)
  UMP + ATP = UDP + ADP [RHEA:24400]

Sub-pathway: CTP from UDP
Step 2 of 2: CTP synthase (glutamine hydrolyzing) (EC 6.3.4.2). Genes: pyrG (Mfer_0423, E3GY42)
  UTP + L-glutamine + ATP + H2O = CTP + L-glutamate + ADP + phosphate + 2 H(+) [RHEA:26426]
  L-glutamine + H2O = L-glutamate + NH4(+) [RHEA:15889]
  UTP + NH4(+) + ATP = CTP + ADP + phosphate + 2 H(+) [RHEA:16597]

Pathway: CTP biosynthesis via de novo pathway (pyrimidine metabolism) in Methanothermus fervidus DSM 2088.
